# Base excision repair - Pseudoduganella flava
KEGG pathway mfla03410
Organism: Pseudoduganella flava (Prokaryotes > Bacteria > Betaproteobacteria > Pseudoduganella)
Projected from a reference pathway through KEGG orthologs, so not all of it need apply to this organism.
Class: Genetic Information Processing > Replication and repair

[Genes]
- nth (GO485_21785): endonuclease III [K10773; EC 3.2.2.-, 4.2.99.18]
- GO485_07430: uracil-DNA glycosylase [K03648; EC 3.2.2.27]
- GO485_15540: uracil-DNA glycosylase [K03648; EC 3.2.2.27]
- mutY (GO485_18475): A/G-specific adenine glycosylase [K03575; EC 3.2.2.31]
- GO485_12385: DNA-3-methyladenine glycosylase [K03652; EC 3.2.2.21]
- mutM (GO485_18485): bifunctional DNA-formamidopyrimidine glycosylase/DNA-(apurinic or apyrimidinic site) lyase [K10563; EC 3.2.2.23, 4.2.99.18]
- GO485_19240: endonuclease [K05522; EC 3.2.2.-, 4.2.99.18]
- GO485_09775: DNA-3-methyladenine glycosylase 2 [K01247; EC 3.2.2.21]
- GO485_26890: DNA-3-methyladenine glycosylase 2 family protein [K01247; EC 3.2.2.21]
- GO485_25050: helix-turn-helix domain-containing protein [K13529; EC 3.2.2.21]
- GO485_19075: DNA-3-methyladenine glycosylase I [K01246; EC 3.2.2.20]
- GO485_13205: UdgX family uracil-DNA binding protein [K21929; EC 3.2.2.27]
- GO485_26520: uracil-DNA glycosylase [K21929; EC 3.2.2.27]
- xth (GO485_05010): exodeoxyribonuclease III [K01142; EC 3.1.11.2]
- xth (GO485_20005): exodeoxyribonuclease III [K01142; EC 3.1.11.2]
- xth (GO485_24120): exodeoxyribonuclease III [K01142; EC 3.1.11.2]
- polA (GO485_20505): DNA polymerase I [K02335; EC 2.7.7.7]
- recJ (GO485_29830): single-stranded-DNA-specific exonuclease RecJ [K07462; EC 3.1.-.-]
- ligA (GO485_04375): NAD-dependent DNA ligase LigA [K01972; EC 6.5.1.2]
